Organism: Homo sapiens

Components:
1. CFL1 (Cofilin-1, UniProt P23528)
2. DSTN (Destrin, UniProt P60981)

hu.MAP: huMAP3_06125.1
Evidence: machine learning method evidence used in automatic assertion (ECO:0008004)

Complex: Predicted complex CFL1-DSTN
Complex Portal accession: CPX-24833